One subsystem of EMBL GEMs Loktanella atrilutea DSM 29326, a genome-scale metabolic model of Loktanella atrilutea DSM 29326: 24 reactions and 2 genes.
The model file names no subsystems; reactions are grouped by the subsystem or pathway that their identifiers have in BiGG, VMH, KEGG or MetaCyc, so a group may be only a fragment of its pathway.

1. 3 Hydroxyacyl ACPCoA Transacylase
   (R)-3-Hydroxydecanoyl-[acyl-carrier protein] + CoA <=> Acyl carrier protein + (R)-Hydroxydecanoyl-CoA  (cytosol)

2. 3 Hydroxyacyl ACPCoA Transacylase
   (R)-3-Hydroxydodecanoyl-[acyl-carrier protein] + CoA <=> Acyl carrier protein + (R)-3-Hydroxydodecanoyl-CoA  (cytosol)

3. 3 Hydroxyacyl ACPCoA Transacylase
   (R)-3-Hydroxytetradecanoyl-[acyl-carrier protein] + CoA <=> Acyl carrier protein + (R)-3-hydroxytetradecanoyl-coa  (cytosol)

4. 3 Hydroxyacyl ACPCoA Transacylase
   (R)-3-Hydroxyhexanoyl-[acyl-carrier protein] + CoA <=> Acyl carrier protein + (R)-Hydroxyhexanoyl-CoA  (cytosol)

5. 3 Hydroxyacyl ACPCoA Transacylase
   (R)-3-Hydroxyoctanoyl-[acyl-carrier protein] + CoA <=> Acyl carrier protein + (R)-Hydroxyoctanoyl-CoA  (cytosol)

6. PHAPC80
   (R)-Hydroxyoctanoyl-CoA + Medium-chain length Polyhydroxyalkanoate growing. => CoA + C8:0-Medium-chain length Polyhydroxyalkanoate.  (cytosol)
   Genes: WP_072857265.1

7. DPHAPC80
   CoA + C8:0-Medium-chain length Polyhydroxyalkanoate. => (R)-Hydroxyoctanoyl-CoA + Medium-chain length Polyhydroxyalkanoate growing.  (cytosol)

8. 3R  3 Hydroxyacyl CoANADP oxidoreductase, EC 1.1.1.36
   3-Oxooctanoyl-CoA + H+ + NADPH <=> NADP+ + (R)-Hydroxyoctanoyl-CoA  (cytosol)
   Genes: WP_072856116.1

9. PHAPC100
   (R)-Hydroxydecanoyl-CoA + Medium-chain length Polyhydroxyalkanoate growing. => CoA + C10:0-Medium-chain length Polyhydroxyalkanoate.  (cytosol)
   Genes: WP_072857265.1

10. DPHAPC100
   CoA + C10:0-Medium-chain length Polyhydroxyalkanoate. => (R)-Hydroxydecanoyl-CoA + Medium-chain length Polyhydroxyalkanoate growing.  (cytosol)

11. 3R  3 Hydroxyacyl CoANADP oxidoreductase, EC 1.1.1.36
   3-Oxodecanoyl-CoA + H+ + NADPH <=> NADP+ + (R)-Hydroxydecanoyl-CoA  (cytosol)
   Genes: WP_072856116.1

12. PHAPC120
   (R)-3-Hydroxydodecanoyl-CoA + Medium-chain length Polyhydroxyalkanoate growing. => CoA + C12:0-Medium-chain length Polyhydroxyalkanoate.  (cytosol)
   Genes: WP_072857265.1

13. DPHAPC120
   CoA + C12:0-Medium-chain length Polyhydroxyalkanoate. => (R)-3-Hydroxydodecanoyl-CoA + Medium-chain length Polyhydroxyalkanoate growing.  (cytosol)

14. R  Hydroxyacyl CoANADP oxidoreductase
   3-Oxododecanoyl-CoA + H+ + NADPH <=> NADP+ + (R)-3-Hydroxydodecanoyl-CoA  (cytosol)
   Genes: WP_072856116.1

15. PHAPC121
   (R)-Hydroxydodecanoyl-5-en-CoA + Medium-chain length Polyhydroxyalkanoate growing. => CoA + C12:1-Medium-chain length Polyhydroxyalkanoate.  (cytosol)
   Genes: WP_072857265.1

16. DPHAPC121
   CoA + C12:1-Medium-chain length Polyhydroxyalkanoate. => (R)-Hydroxydodecanoyl-5-en-CoA + Medium-chain length Polyhydroxyalkanoate growing.  (cytosol)

17. PHAPC140
   (R)-3-hydroxytetradecanoyl-coa + Medium-chain length Polyhydroxyalkanoate growing. => CoA + C14:0-Medium-chain length Polyhydroxyalkanoate.  (cytosol)
   Genes: WP_072857265.1

18. DPHAPC140
   CoA + C14:0-Medium-chain length Polyhydroxyalkanoate. => (R)-3-hydroxytetradecanoyl-coa + Medium-chain length Polyhydroxyalkanoate growing.  (cytosol)

19. 3R  3 Hydroxyacyl CoANADP oxidoreductase, EC 1.1.1.36
   3-Oxotetradecanoyl-CoA + H+ + NADPH <=> NADP+ + (R)-3-hydroxytetradecanoyl-coa  (cytosol)
   Genes: WP_072856116.1

20. PHAPC141
   (R)-3-hydroxy-cis-myristol-7-eoyl-CoA + Medium-chain length Polyhydroxyalkanoate growing. => CoA + C14:1-Medium-chain length Polyhydroxyalkanoate.  (cytosol)
   Genes: WP_072857265.1

21. DPHAPC141
   CoA + C14:1-Medium-chain length Polyhydroxyalkanoate. => (R)-3-hydroxy-cis-myristol-7-eoyl-CoA + Medium-chain length Polyhydroxyalkanoate growing.  (cytosol)

22. PHAPC60
   (R)-Hydroxyhexanoyl-CoA + Medium-chain length Polyhydroxyalkanoate growing. => CoA + C6:0-Medium-chain length Polyhydroxyalkanoate  (cytosol)
   Genes: WP_072857265.1

23. DPHAPC60
   CoA + C6:0-Medium-chain length Polyhydroxyalkanoate => (R)-Hydroxyhexanoyl-CoA + Medium-chain length Polyhydroxyalkanoate growing.  (cytosol)

24. 3R  3 Hydroxyacyl CoANADP oxidoreductase, EC 1.1.1.36
   3-Oxohexanoyl-CoA + H+ + NADPH <=> NADP+ + (R)-Hydroxyhexanoyl-CoA  (cytosol)
   Genes: WP_072856116.1

Subsystem: PHAs Metabolism